Pathway: Pyruvate metabolism - Bisgaardia hudsonensis
KEGG pathway bhud00620
Organism: Bisgaardia hudsonensis (Prokaryotes > Bacteria > other Gammaproteobacteria > Bisgaardia)
Derived from the reference map by orthology, which does not show that the pathway is active here.
Class: Metabolism > Carbohydrate metabolism

## Pyruvate oxidation, pyruvate => acetyl-CoA (module M00307, complete in this genome)
Step 1: Pyruvate + Thiamin diphosphate => 2-(alpha-Hydroxyethyl)thiamine diphosphate. Pyruvate + Thiamin diphosphate <=> 2-(alpha-Hydroxyethyl)thiamine diphosphate + CO2 (R00014, EC 1.2.4.1). Catalysed by pyruvate dehydrogenase E1 component: A6A11_04915.
Step 2: 2-(alpha-Hydroxyethyl)thiamine diphosphate + Enzyme N6-(lipoyl)lysine <=> [Dihydrolipoyllysine-residue acetyltransferase] S-acetyldihydrolipoyllysine + Thiamin diphosphate (R03270, EC 1.2.4.1). Catalysed by pyruvate dehydrogenase E1 component: A6A11_04915.
Step 3: [Dihydrolipoyllysine-residue acetyltransferase] S-acetyldihydrolipoyllysine <=> Acetyl-CoA + Enzyme N6-(dihydrolipoyl)lysine. Acetyl-CoA + Enzyme N6-(dihydrolipoyl)lysine <=> CoA + [Dihydrolipoyllysine-residue acetyltransferase] S-acetyldihydrolipoyllysine (R02569, EC 2.3.1.12). Catalysed by pyruvate dehydrogenase E2 component (dihydrolipoyllysine-residue acetyltransferase): aceF (A6A11_04920).
- Alternative to steps 1-3: Pyruvate => Acetyl-CoA. Pyruvate + CoA + NAD+ <=> Acetyl-CoA + CO2 + NADH + H+ (R00209, EC 1.2.1.104). Catalysed by pyruvate dehydrogenase E1 component: A6A11_04915; dihydrolipoyl dehydrogenase: A6A11_04925; pyruvate dehydrogenase E2 component (dihydrolipoyllysine-residue acetyltransferase): aceF.
Step 4: Enzyme N6-(dihydrolipoyl)lysine <=> Enzyme N6-(lipoyl)lysine. Enzyme N6-(dihydrolipoyl)lysine + NAD+ <=> Enzyme N6-(lipoyl)lysine + NADH + H+ (R07618, EC 1.8.1.4). Catalysed by dihydrolipoyl dehydrogenase: A6A11_04925.

## Phosphate acetyltransferase-acetate kinase pathway, acetyl-CoA => acetate (module M00579, complete in this genome)
Step 1: Acetyl-CoA <=> Acetyl phosphate. Acetyl-CoA + Orthophosphate <=> CoA + Acetyl phosphate (R00230, EC 2.3.1.8). Catalysed by phosphate acetyltransferase: A6A11_05840.
Step 2: Acetyl phosphate <=> Acetate. ATP + Acetate <=> ADP + Acetyl phosphate (R00315, EC 2.7.2.1). Catalysed by acetate kinase: A6A11_05835.

## Further reactions
- (S)-Malate <=> Pyruvate + CO2. (S)-Malate + NADP+ <=> Pyruvate + CO2 + NADPH + H+ (R00216, EC 1.1.1.40). Catalysed by malate dehydrogenase (oxaloacetate-decarboxylating)(NADP+): A6A11_02180.
- Oxaloacetate <=> (S)-Malate. (S)-Malate + NAD+ <=> Oxaloacetate + NADH + H+ (R00342, EC 1.1.1.37). Catalysed by malate dehydrogenase: A6A11_06310.
- Phosphoenolpyruvate => Pyruvate. ATP + Pyruvate <=> ADP + Phosphoenolpyruvate (R00200, EC 2.7.1.40). Catalysed by pyruvate kinase: A6A11_05920.
- Acetyl phosphate => Acetate. Acetyl phosphate + H2O <=> Acetate + Orthophosphate (R00317, EC 3.6.1.7). Catalysed by acylphosphatase: A6A11_04425.
- Acetyl-CoA + Formate <=> Pyruvate. Acetyl-CoA + Formate <=> CoA + Pyruvate (R00212, EC 2.3.1.54). Catalysed by formate C-acetyltransferase: A6A11_07110.
- Acetyl-CoA => Malonyl-CoA. ATP + Acetyl-CoA + HCO3- <=> ADP + Orthophosphate + Malonyl-CoA (R00742, EC 6.4.1.2). Catalysed by acetyl-CoA carboxylase, biotin carboxylase subunit: A6A11_08440; acetyl-CoA carboxylase carboxyl transferase subunit alpha: A6A11_04745; acetyl-CoA carboxylase carboxyl transferase subunit beta: A6A11_05205; acetyl-CoA carboxylase biotin carboxyl carrier protein: A6A11_08445.
- Acetyl-CoA => alpha-Isopropylmalate. alpha-Isopropylmalate + CoA <=> Acetyl-CoA + 3-Methyl-2-oxobutanoic acid + H2O (R01213, EC 2.3.3.13). Catalysed by 2-isopropylmalate synthase: A6A11_02330.
- Oxaloacetate <=> Phosphoenolpyruvate. ATP + Oxaloacetate <=> ADP + Phosphoenolpyruvate + CO2 (R00341, EC 4.1.1.49). Catalysed by phosphoenolpyruvate carboxykinase (ATP): A6A11_00215.
- Phosphoenolpyruvate => Pyruvate. Nucleoside triphosphate + Pyruvate <=> NDP + Phosphoenolpyruvate (R02320, EC 2.7.1.40). Catalysed by pyruvate kinase: A6A11_05920.
- Oxaloacetate => Pyruvate. Oxaloacetate + 2 Sodium cation <=> Pyruvate + CO2 + 2 Sodium cation (R12212, EC 7.2.4.2). Catalysed by oxaloacetate decarboxylase (Na+ extruding) subunit alpha: A6A11_09675; oxaloacetate decarboxylase (Na+ extruding) subunit gamma: A6A11_09670; carboxybiotin decarboxylase: A6A11_09680.
- (S)-Malate <=> Fumarate. (S)-Malate <=> Fumarate + H2O (R01082, EC 4.2.1.2). Catalysed by fumarate hydratase, class II: A6A11_04005.
- Fumarate => Succinate. Quinone + Succinate <=> Hydroquinone + Fumarate (R02164, EC 1.3.5.1). Catalysed by succinate dehydrogenase flavoprotein subunit: A6A11_03595; succinate dehydrogenase iron-sulfur subunit: A6A11_03600; succinate dehydrogenase subunit C: A6A11_03605; succinate dehydrogenase subunit D: A6A11_03610.
- (S)-Lactate => Pyruvate. (S)-Lactate + 2 Ferricytochrome c <=> Pyruvate + 2 Ferrocytochrome c + 2 H+ (R00196, EC 1.1.2.3). Catalysed by L-lactate dehydrogenase (cytochrome): lldD (A6A11_06570).
- Ethanol <=> Acetaldehyde. Ethanol + NAD+ <=> Acetaldehyde + NADH + H+ (R00754, EC 1.1.1.1). Catalysed by S-(hydroxymethyl)glutathione dehydrogenase / alcohol dehydrogenase: A6A11_06180.
- (R)-S-Lactoylglutathione => (R)-Lactate. (R)-S-Lactoylglutathione + H2O <=> Glutathione + (R)-Lactate (R01736, EC 3.1.2.6). Catalysed by hydroxyacylglutathione hydrolase: A6A11_02700, A6A11_06460.
- (R)-S-Lactoylglutathione <=> Methylglyoxal. (R)-S-Lactoylglutathione <=> Glutathione + Methylglyoxal (R02530, EC 4.4.1.5). Catalysed by lactoylglutathione lyase: A6A11_07790.

## Modules complete in this genome
- Phosphate acetyltransferase-acetate kinase pathway, acetyl-CoA => acetate (M00579)
- Pyruvate oxidation, pyruvate => acetyl-CoA (M00307)
